# Protein biosynthesis > mRNA quality control > Exon Junction complex (EJC) > core components > component Y14

Organism: Calamus simplicifolius
Source: MapMan bin assignment (PLAZA 5.0)

Genes assigned to this bin (2):
- CALSI_Maker00014862
- CALSI_Maker00042024

Identifier: 17.3.1.1.3
Parent bin: Protein biosynthesis > mRNA quality control > Exon Junction complex (EJC) > core components
